Malonyl-CoA biosynthesis in Micromonospora sediminicola

Class: Lipid metabolism. Proteins placed by automatic annotation (unreviewed entries).

Sub-pathway: malonyl-CoA from acetyl-CoA
Step 1 of 1: acetyl-CoA carboxytransferase (EC 2.1.3.15). Genes: accD (GA0070622_3137, A0A1A9B9C5), accA (GA0070622_3342, A0A1A9BBF8)
  N(6)-carboxybiotinyl-L-lysyl-[protein] + acetyl-CoA = N(6)-biotinyl-L-lysyl-[protein] + malonyl-CoA [RHEA:54728]
